Glycosylphosphatidylinositol-anchor biosynthesis in Actinoplanes lutulentus

Class: Glycolipid biosynthesis. Proteins placed by automatic annotation (unreviewed entries).

Other members. Genes: B0I29_12524 (A0A327Z091), B0I29_107278 (A0A327ZE52), B0I29_101186 (A0A327ZLU5)
